Glycolysis in Bifidobacterium angulatum DSM 20098 = JCM 7096

Class: Carbohydrate degradation. Proteins placed by automatic annotation (unreviewed entries).

Sub-pathway: D-glyceraldehyde 3-phosphate and glycerone phosphate from D-glucose
Step 2 of 4: glucose-6-phosphate isomerase (EC 5.3.1.9). Genes: pgi (BIFANG_03627, C4FGZ6)
  alpha-D-glucose 6-phosphate = beta-D-fructose 6-phosphate [RHEA:11816]
Step 4 of 4: fructose-bisphosphate aldolase (EC 4.1.2.13). Genes: fbaA (BIFANG_02154, C4FCX7)
  beta-D-fructose 1,6-bisphosphate = D-glyceraldehyde 3-phosphate + dihydroxyacetone phosphate [RHEA:14729]

Sub-pathway: D-glyceraldehyde 3-phosphate from glycerone phosphate
Step 1 of 1: triose-phosphate isomerase (EC 5.3.1.1). Genes: tpiA (BIFANG_02827, C4FET6)
  D-glyceraldehyde 3-phosphate = dihydroxyacetone phosphate [RHEA:18585]

Sub-pathway: pyruvate from D-glyceraldehyde 3-phosphate
Step 2 of 5: phosphoglycerate kinase (EC 2.7.2.3). Genes: pgk (BIFANG_02826, C4FET5)
  (2R)-3-phosphoglycerate + ATP = (2R)-3-phospho-glyceroyl phosphate + ADP [RHEA:14801]
Step 3 of 5: phosphoglycerate mutase (2,3-diphosphoglycerate-dependent) (EC 5.4.2.11); phosphoglycerate mutase (2,3-diphosphoglycerate-independent) (EC 5.4.2.12). Genes: gpmA (BIFANG_03476, C4FGK3)
  (2R)-2-phosphoglycerate = (2R)-3-phosphoglycerate [RHEA:15901]
Step 4 of 5: phosphopyruvate hydratase (EC 4.2.1.11). Genes: eno (BIFANG_03202, C4FFT7)
  (2R)-2-phosphoglycerate = phosphoenolpyruvate + H2O [RHEA:10164]
Step 5 of 5: pyruvate kinase (EC 2.7.1.40). Genes: pyk (BIFANG_03134, C4FFM0), Q8KWY4
  pyruvate + ATP = phosphoenolpyruvate + ADP + H(+) [RHEA:18157]
